Arginine biosynthesis - Actinomyces viscosus
KEGG pathway avc00220
Organism: Actinomyces viscosus (Prokaryotes > Bacteria > Actinomycetota > Actinomyces)
Derived from the reference map by orthology, which does not show that the pathway is active here.
Class: Metabolism > Amino acid metabolism

Ornithine biosynthesis, glutamate => ornithine (module M00028, complete in this genome):
Step 1: L-Glutamate => N-Acetyl-L-glutamate. Acetyl-CoA + L-Glutamate <=> CoA + N-Acetyl-L-glutamate (R00259, EC 2.3.1.1). Catalysed by amino-acid N-acetyltransferase: argA (NCTC10951_02828); glutamate N-acetyltransferase / amino-acid N-acetyltransferase: argJ (NCTC10951_01013).
Step 2: N-Acetyl-L-glutamate => N-Acetyl-L-glutamate 5-phosphate. ATP + N-Acetyl-L-glutamate <=> ADP + N-Acetyl-L-glutamate 5-phosphate (R02649, EC 2.7.2.8). Catalysed by acetylglutamate kinase: argB (NCTC10951_01012).
Step 3: N-Acetyl-L-glutamate 5-phosphate => N-Acetyl-L-glutamate 5-semialdehyde. N-Acetyl-L-glutamate 5-semialdehyde + Orthophosphate + NADP+ <=> N-Acetyl-L-glutamate 5-phosphate + NADPH + H+ (R03443, EC 1.2.1.38). Catalysed by N-acetyl-gamma-glutamyl-phosphate reductase: argC (NCTC10951_01014).
Step 4: N-Acetyl-L-glutamate 5-semialdehyde => N-Acetylornithine. N-Acetylornithine + 2-Oxoglutarate <=> N-Acetyl-L-glutamate 5-semialdehyde + L-Glutamate (R02283, EC 2.6.1.11). Catalysed by acetylornithine/N-succinyldiaminopimelate aminotransferase: argD (NCTC10951_01011).
Step 5: N-Acetylornithine <=> L-Ornithine. N-Acetylornithine + L-Glutamate <=> L-Ornithine + N-Acetyl-L-glutamate (R02282, EC 2.3.1.35). Catalysed by glutamate N-acetyltransferase / amino-acid N-acetyltransferase: argJ.

Arginine biosynthesis, ornithine => arginine (module M00844, complete in this genome):
Step 1: Carbamoyl phosphate + L-Ornithine => L-Citrulline. Carbamoyl phosphate + L-Ornithine <=> Orthophosphate + L-Citrulline (R01398, EC 2.1.3.3). Catalysed by ornithine carbamoyltransferase: argF_2 (NCTC10951_01607), argF_1 (NCTC10951_00766).
Step 2: L-Citrulline + L-Aspartate => N-(L-Arginino)succinate. ATP + L-Citrulline + L-Aspartate <=> AMP + Diphosphate + N-(L-Arginino)succinate (R01954, EC 6.3.4.5). Catalysed by argininosuccinate synthase: argG (NCTC10951_01009).
Step 3: N-(L-Arginino)succinate => L-Arginine + Fumarate. N-(L-Arginino)succinate <=> Fumarate + L-Arginine (R01086, EC 4.3.2.1). Catalysed by argininosuccinate lyase: argH (NCTC10951_01007).

Ornithine-ammonia cycle (module M00978, partly present):
Step 1: Ammonia => L-Glutamine. ATP + L-Glutamate + Ammonia <=> ADP + Orthophosphate + L-Glutamine (R00253, EC 6.3.1.2). Catalysed by glutamine synthetase: glnA1 (NCTC10951_01700), glnA_1 (NCTC10951_00630), glnA_2 (NCTC10951_00636).
Step 2: L-Glutamine => Carbamoyl phosphate. 2 ATP + L-Glutamine + HCO3- + H2O <=> 2 ADP + Orthophosphate + L-Glutamate + Carbamoyl phosphate (R00575, EC 6.3.5.5). Catalysed by carbamoyl-phosphate synthase large subunit: carB (NCTC10951_00753); carbamoyl-phosphate synthase small subunit: carA (NCTC10951_00752).
Step 3: Carbamoyl phosphate => L-Citrulline. Reaction R01398 (argF_2, argF_1), as in step 1 of module M00844.
Step 4: L-Citrulline => N-(L-Arginino)succinate. Reaction R01954 (argG), as in step 2 of module M00844.
Step 5: N-(L-Arginino)succinate => L-Arginine. Reaction R01086 (argH), as in step 3 of module M00844.
Step 6: L-Arginine => CO2 + Ammonia. Reaction R13308. No gene is listed for this step.

Further reactions:
* L-Arginine => L-Ornithine + Urea. L-Arginine + H2O <=> L-Ornithine + Urea (R00551, EC 3.5.3.1). Catalysed by arginase: arg (NCTC10951_00568).
* Ammonia <=> Carbamoyl phosphate. ATP + Ammonia + HCO3- <=> ADP + Carbamoyl phosphate + H2O (R00150, EC 2.7.2.2). Catalysed by carbamate kinase: arcC1 (NCTC10951_00765).
* L-Glutamate <=> Ammonia. L-Glutamate + NADP+ + H2O <=> 2-Oxoglutarate + Ammonia + NADPH + H+ (R00248, EC 1.4.1.4). Catalysed by glutamate dehydrogenase (NADP+): gdhA (NCTC10951_01787).
* L-Arginine <=> L-Citrulline. L-Arginine + H2O <=> L-Citrulline + Ammonia (R00552, EC 3.5.3.6). Catalysed by arginine deiminase: arcA_2 (NCTC10951_01630), arcA_1 (NCTC10951_00767).
* L-Glutamine => Ammonia. L-Glutamine + H2O <=> L-Glutamate + Ammonia (R00256, EC 3.5.1.2, 6.3.5.5). Catalysed by carbamoyl-phosphate synthase large subunit: carB; carbamoyl-phosphate synthase small subunit: carA; phosphoribosylformylglycinamidine synthase subunit PurQ / glutaminase: purQ (NCTC10951_01822).
* Urea => Ammonia + HCO3-. Urea + 2 H2O <=> HCO3- + 2 Ammonia (R13420, EC 3.5.1.5). Catalysed by urease subunit alpha: ureC (NCTC10951_00149); urease subunit beta: ureB (NCTC10951_00150); urease subunit gamma: ureA (NCTC10951_00151).
* 2-Oxoglutarate => L-Glutamate. L-Aspartate + 2-Oxoglutarate <=> Oxaloacetate + L-Glutamate (R00355, EC 2.6.1.1). Catalysed by aspartate aminotransferase: NCTC10951_02870.

Modules complete in this genome:
* Ornithine biosynthesis, glutamate => ornithine (M00028)
* Arginine biosynthesis, ornithine => arginine (M00844)
